Aromatic amino acid biosynthesis in Ephemeroptericola cinctiostellae F02

Genome GCF_003339525.1 (Betaproteobacteria); 17 of 23 orthologous groups present.

- AroG1, 3-deoxy-D-arabino-heptulosonate 7-phosphate (DAHP) synthase (COG0722; EC 2.5.1.54): DTO96_RS06490 (WP_114562752.1, 359 aa), DTO96_RS12150 (WP_308418248.1, 358 aa)
- AroB, 3-dehydroquinate synthetase (COG0337; EC 4.2.3.4): DTO96_RS11505 (WP_114563628.1, 358 aa)
- AroQ, 3-dehydroquinate dehydratase (COG0757; EC 4.2.1.10): DTO96_RS02180 (WP_114561999.1, 145 aa), DTO96_RS04470 (WP_114562399.1, 146 aa)
- AroE, Shikimate 5-dehydrogenase (COG0169; EC 1.1.1.25): DTO96_RS04475 (WP_114562400.1, 277 aa), DTO96_RS06145 (WP_114562689.1, 281 aa)
- AroK, Shikimate kinase (COG0703; EC 2.7.1.71): DTO96_RS11510 (WP_114563629.1, 199 aa)
- AroA, 5-enolpyruvylshikimate-3-phosphate synthase (COG0128; EC 2.5.1.19): DTO96_RS01640 (WP_114561899.1, 443 aa)
- AroC, Chorismate synthase (COG0082; EC 4.2.3.5): DTO96_RS07000 (WP_114563964.1, 367 aa)
- PheA, Chorismate mutase (COG1605; EC 5.4.99.5): DTO96_RS01620 (WP_114563875.1, 365 aa)
- PheA2, Prephenate dehydratase (COG0077; EC 4.2.1.51): DTO96_RS01620 (WP_114563875.1, 365 aa)
- TyrA, Prephenate dehydrogenase (COG0287; EC 1.3.1.12): DTO96_RS01630 (WP_114561897.1, 301 aa)
- TrpE, Anthranilate/para-aminobenzoate synthases component I (COG0147): DTO96_RS00775 (WP_114561749.1, 652 aa), DTO96_RS05775 (WP_114562622.1, 499 aa)
- PabA, Anthranilate/para-aminobenzoate synthase component II (glutamine amidotransferase) (COG0512): DTO96_RS05770 (WP_225972572.1, 202 aa)
- TrpD, Anthranilate phosphoribosyltransferase glycosyltransferase domain (COG0547; EC 2.4.2.18): DTO96_RS05765 (WP_225972571.1, 353 aa)
- TrpF, Phosphoribosylanthranilate isomerase (COG0135; EC 5.3.1.24): DTO96_RS07055 (WP_114562850.1, 216 aa)
- TrpC, Indole-3-glycerol phosphate synthase (COG0134; EC 4.1.1.48): DTO96_RS05760 (WP_114562621.1, 263 aa)
- TrpA, Tryptophan synthase alpha chain (COG0159; EC 4.2.1.20): DTO96_RS07385 (WP_114562907.1, 272 aa)
- TrpB, Tryptophan synthase beta chain (COG0133; EC 4.2.1.20): DTO96_RS07060 (WP_114562851.1, 397 aa)
Not found in this genome: AroGA (COG2876), AroG2 (COG3200), AroD (COG0710), AroK2 (COG1685), AroH (COG4401), TrpB2 (COG1350)
